# RNA processing > RNA modification > N6-threonylcarbamoylation

Organism: Cenchrus purpureus
Source: MapMan bin assignment (PLAZA 5.0)

RNA processing > RNA modification > N6-threonylcarbamoylation > threonylcarbamoyl-AMP synthase (SUA5) (5):
- GWHGAORA026635
- GWHGAORA037082
- GWHGAORA037114
- GWHGAORA054962
- GWHGAORA012119

RNA processing > RNA modification > N6-threonylcarbamoylation > KEOPS/EKC threonylcarbamoyl-AMP synthase complex (8):
GWHGAORA004195, GWHGAORA018021, GWHGAORA018031, GWHGAORA031472, GWHGAORA033450, GWHGAORA039144, GWHGAORA044940, GWHGAORA052440

RNA processing > RNA modification > N6-threonylcarbamoylation > mitochondrial tRNA threonylcarbamoyl transferase (2):
GWHGAORA032904, GWHGAORA042102

RNA processing > RNA modification > N6-threonylcarbamoylation > tRNA adenine-N6-methyltransferase (2):
- GWHGAORA008071
- GWHGAORA047687

Identifier: 16.5.2
Parent bin: RNA processing > RNA modification
Child terms with annotated genes: RNA processing > RNA modification > N6-threonylcarbamoylation > threonylcarbamoyl-AMP synthase (SUA5) (5); RNA processing > RNA modification > N6-threonylcarbamoylation > KEOPS/EKC threonylcarbamoyl-AMP synthase complex (8); RNA processing > RNA modification > N6-threonylcarbamoylation > mitochondrial tRNA threonylcarbamoyl transferase (2); RNA processing > RNA modification > N6-threonylcarbamoylation > tRNA adenine-N6-methyltransferase (2)
